One subsystem of EMBL GEMs Ilumatobacter coccineus YM16 304, a genome-scale metabolic model of Ilumatobacter coccineus YM16 304: 6 reactions and 7 genes.
The model file names no subsystems; reactions are grouped by the subsystem or pathway that their identifiers have in BiGG, VMH, KEGG or MetaCyc, so a group may be only a fragment of its pathway.

1. Fatty acid  CoA ligase  hexadecanoate, EC 6.2.1.3
   ATP + CoA + Hexadecanoate (n-C16:0) -> AMP + Palmitoyl-CoA (n-C16:0CoA) + Diphosphate  (cytosol)
   Genes: WP_015439845.1 or WP_015441386.1 or WP_015441701.1 or WP_015442140.1 or WP_015442212.1 or WP_041298807.1 or WP_083908369.1

2. Fatty acid  CoA ligase  hexadecenoate
   ATP + CoA + Hexadecenoate (n-C16:1) -> AMP + Hexadecenoyl-CoA (n-C16:1CoA) + Diphosphate  (cytosol)
   Genes: WP_015439845.1 or WP_015441386.1 or WP_015441701.1 or WP_015442212.1 or WP_083908369.1

3. Fatty acid  CoA ligase  octadecanoate, EC 6.2.1.3
   ATP + CoA + Octadecanoate (n-C18:0) -> AMP + Diphosphate + Stearoyl-CoA (n-C18:0CoA)  (cytosol)
   Genes: WP_015442212.1

4. Fatty acid  CoA ligase  octadecenoate
   ATP + CoA + Octadecenoate (n-C18:1) -> AMP + Octadecenoyl-CoA (n-C18:1CoA) + Diphosphate  (cytosol)
   Genes: WP_015439845.1 or WP_015441386.1 or WP_015441701.1 or WP_015442212.1 or WP_083908369.1

5. Fatty-acid--CoA ligase
   ATP + CoA + Arachidic acid -> AMP + Diphosphate + Arachidyl coenzyme A  (cytosol)
   Genes: WP_015442212.1

6. Fatty-acid--CoA ligase (octanoate), EC 6.2.1.3
   ATP + CoA + Octanoate (n-C8:0) -> AMP + Octanoyl-CoA (n-C8:0CoA) + Diphosphate  (cytosol)
   Genes: WP_015442212.1

Genes: WP_015439845.1, WP_015441386.1, WP_015441701.1, WP_015442140.1, WP_015442212.1, WP_041298807.1, WP_083908369.1

Subsystem: Fatty acid activation